LOC_Os03g20780 targets
Oryza sativa Japonica Group, PlantRegMap

Genes with the motif in their promoter (761):
AL1, CPK19, LOC_Os01g01050, LOC_Os01g01660, LOC_Os01g01770, LOC_Os01g02800, LOC_Os01g03370, LOC_Os01g03400, LOC_Os01g03880, LOC_Os01g04540, LOC_Os01g05470, LOC_Os01g05870, LOC_Os01g06060, LOC_Os01g06210, LOC_Os01g08740, LOC_Os01g10200, LOC_Os01g11240, LOC_Os01g11260, LOC_Os01g11570, LOC_Os01g11810, LOC_Os01g12140, LOC_Os01g12700, LOC_Os01g13150, LOC_Os01g13370, LOC_Os01g14060,
LOC_Os01g14080, LOC_Os01g14130, LOC_Os01g14690, LOC_Os01g14790, LOC_Os01g15270, LOC_Os01g15590, LOC_Os01g15900, LOC_Os01g15970, LOC_Os01g16170, LOC_Os01g18530, LOC_Os01g19450, LOC_Os01g22770, LOC_Os01g23580, LOC_Os01g24880, LOC_Os01g25320, LOC_Os01g25710, LOC_Os01g27790, LOC_Os01g33030, LOC_Os01g33740, LOC_Os01g33770, LOC_Os01g34330, LOC_Os01g35100, LOC_Os01g37760, LOC_Os01g38610, LOC_Os01g39670,
LOC_Os01g39830, LOC_Os01g40010, LOC_Os01g40040, LOC_Os01g41280, LOC_Os01g42120, LOC_Os01g43380, LOC_Os01g44050, LOC_Os01g44140, LOC_Os01g45430, LOC_Os01g46260, LOC_Os01g46400, LOC_Os01g46600, LOC_Os01g49580, LOC_Os01g50040, LOC_Os01g50680, LOC_Os01g51240, LOC_Os01g51280, LOC_Os01g51780, LOC_Os01g52380, LOC_Os01g54050, LOC_Os01g55430, LOC_Os01g55990, LOC_Os01g56000, LOC_Os01g56420, LOC_Os01g56490,
LOC_Os01g56640, LOC_Os01g56700, LOC_Os01g56710, LOC_Os01g56880, LOC_Os01g57340, LOC_Os01g57450, LOC_Os01g57700, LOC_Os01g60630, LOC_Os01g62945, LOC_Os01g63610, LOC_Os01g64760, LOC_Os01g65400, LOC_Os01g66970, LOC_Os01g67530, LOC_Os01g67870, LOC_Os01g70190, LOC_Os01g70320, LOC_Os01g70670, LOC_Os01g72100, LOC_Os01g72560, LOC_Os01g72930, LOC_Os01g74350, LOC_Os02g01720, LOC_Os02g02780, LOC_Os02g03710,
LOC_Os02g03950, LOC_Os02g04250, LOC_Os02g04369, LOC_Os02g04890, LOC_Os02g05820, LOC_Os02g05960, LOC_Os02g06260, LOC_Os02g06890, LOC_Os02g07310, LOC_Os02g09080, LOC_Os02g09760, LOC_Os02g10230, LOC_Os02g10960, LOC_Os02g11700, LOC_Os02g12280, LOC_Os02g12960, LOC_Os02g14190, LOC_Os02g15640, LOC_Os02g15660, LOC_Os02g15850, LOC_Os02g16740, LOC_Os02g17940, LOC_Os02g19924, LOC_Os02g21450, LOC_Os02g22120,
LOC_Os02g26550, LOC_Os02g26760, LOC_Os02g27600, LOC_Os02g29370, LOC_Os02g30310, LOC_Os02g32060, LOC_Os02g32160, LOC_Os02g33700, LOC_Os02g34510, LOC_Os02g35930, LOC_Os02g36924, LOC_Os02g38240, LOC_Os02g38300, LOC_Os02g39080, LOC_Os02g39310, LOC_Os02g40210, LOC_Os02g40280, LOC_Os02g40650, LOC_Os02g40700, LOC_Os02g42940, LOC_Os02g43060, LOC_Os02g43080, LOC_Os02g43230, LOC_Os02g43270, LOC_Os02g43360,
LOC_Os02g43690, LOC_Os02g43970, LOC_Os02g45200, LOC_Os02g45300, LOC_Os02g46290, LOC_Os02g48780, LOC_Os02g48850, LOC_Os02g49230, LOC_Os02g51404, LOC_Os02g52300, LOC_Os02g52305, LOC_Os02g52314, LOC_Os02g53010, LOC_Os02g53270, LOC_Os02g53920, LOC_Os02g54000, LOC_Os02g54970, LOC_Os02g55134, LOC_Os02g56300, LOC_Os02g56380, LOC_Os02g56580, LOC_Os02g57010, LOC_Os02g57230, LOC_Os02g57310, LOC_Os02g58170,
LOC_Os02g58400, LOC_Os03g01330, LOC_Os03g01470, LOC_Os03g01610, LOC_Os03g01650, LOC_Os03g02280, LOC_Os03g02730, LOC_Os03g03220, LOC_Os03g03230, LOC_Os03g03370, LOC_Os03g06390, LOC_Os03g06580, LOC_Os03g06970, LOC_Os03g07110, LOC_Os03g07130, LOC_Os03g07750, LOC_Os03g08510, LOC_Os03g08590, LOC_Os03g08740, LOC_Os03g08880, LOC_Os03g09970, LOC_Os03g11020, LOC_Os03g12840, LOC_Os03g13370, LOC_Os03g14150,
LOC_Os03g14560, LOC_Os03g16260, LOC_Os03g16680, LOC_Os03g16740, LOC_Os03g17540, LOC_Os03g17550, LOC_Os03g17770, LOC_Os03g17930, LOC_Os03g18560, LOC_Os03g19630, LOC_Os03g20770, LOC_Os03g21460, LOC_Os03g21960, LOC_Os03g22400, LOC_Os03g24520, LOC_Os03g25820, LOC_Os03g27780, LOC_Os03g29184, LOC_Os03g30420, LOC_Os03g30470, LOC_Os03g32220, LOC_Os03g36790, LOC_Os03g38359, LOC_Os03g41150, LOC_Os03g41200,
LOC_Os03g42030, LOC_Os03g42130, LOC_Os03g43374, LOC_Os03g43920, LOC_Os03g44780, LOC_Os03g45570, LOC_Os03g47140, LOC_Os03g48050, LOC_Os03g48170, LOC_Os03g48200, LOC_Os03g48310, LOC_Os03g49930, LOC_Os03g50440, LOC_Os03g52280, LOC_Os03g53440, LOC_Os03g53860, LOC_Os03g54210, LOC_Os03g55280, LOC_Os03g55820, LOC_Os03g57580, LOC_Os03g60210, LOC_Os03g60480, LOC_Os03g60550, LOC_Os03g61160, LOC_Os03g61330,
LOC_Os03g62170, LOC_Os03g62400, LOC_Os03g62560, LOC_Os03g63710, LOC_Os04g01110, LOC_Os04g02150, LOC_Os04g04950, LOC_Os04g06350, LOC_Os04g06520, LOC_Os04g07210, LOC_Os04g08010, LOC_Os04g09590, LOC_Os04g10610, LOC_Os04g11990, LOC_Os04g12180, LOC_Os04g17669, LOC_Os04g18060, LOC_Os04g21700, LOC_Os04g22480, LOC_Os04g23630, LOC_Os04g29950, LOC_Os04g30360, LOC_Os04g31790, LOC_Os04g32740, LOC_Os04g32860,
LOC_Os04g32910, LOC_Os04g33100, LOC_Os04g33210, LOC_Os04g33320, LOC_Os04g34390, LOC_Os04g34600, LOC_Os04g34800, LOC_Os04g34810, LOC_Os04g35270, LOC_Os04g35800, LOC_Os04g35830, LOC_Os04g35880, LOC_Os04g35900, LOC_Os04g37410, LOC_Os04g37720, LOC_Os04g38270, LOC_Os04g39900, LOC_Os04g40030, LOC_Os04g40110, LOC_Os04g40520, LOC_Os04g42290, LOC_Os04g42430, LOC_Os04g42610, LOC_Os04g44460, LOC_Os04g44530,
LOC_Os04g44560, LOC_Os04g44910, LOC_Os04g44980, LOC_Os04g45090, LOC_Os04g47160, LOC_Os04g47500, LOC_Os04g47510, LOC_Os04g47570, LOC_Os04g48650, LOC_Os04g49320, LOC_Os04g49980, LOC_Os04g50820, LOC_Os04g52090, LOC_Os04g53310, LOC_Os04g53710, LOC_Os04g53780, LOC_Os04g55050, LOC_Os04g55650, LOC_Os04g55800, LOC_Os04g56000, LOC_Os04g56010, LOC_Os04g56630, LOC_Os04g56920, LOC_Os04g57230, LOC_Os04g57400,
LOC_Os04g57410, LOC_Os04g57480, LOC_Os04g57490, LOC_Os04g57980, LOC_Os04g58230, LOC_Os04g58800, LOC_Os05g01520, LOC_Os05g02440, LOC_Os05g02490, LOC_Os05g05030, LOC_Os05g05310, LOC_Os05g05830, LOC_Os05g06490, LOC_Os05g07080, LOC_Os05g08740, LOC_Os05g08800, LOC_Os05g11060, LOC_Os05g14590, LOC_Os05g14870, LOC_Os05g15040, LOC_Os05g15190, LOC_Os05g15480, LOC_Os05g18730, LOC_Os05g20600, LOC_Os05g24160,
LOC_Os05g26980, LOC_Os05g27670, LOC_Os05g28040, LOC_Os05g30470, LOC_Os05g31220, LOC_Os05g33120, LOC_Os05g34530, LOC_Os05g34820, LOC_Os05g34870, LOC_Os05g36260, LOC_Os05g37350, LOC_Os05g37640, LOC_Os05g37690, LOC_Os05g38460, LOC_Os05g38510, LOC_Os05g39600, LOC_Os05g40150, LOC_Os05g40420, LOC_Os05g40460, LOC_Os05g40710, LOC_Os05g41166, LOC_Os05g42350, LOC_Os05g43140, LOC_Os05g44170, LOC_Os05g44190,
LOC_Os05g45900, LOC_Os05g45920, LOC_Os05g46220, LOC_Os05g48700, LOC_Os05g48780, LOC_Os05g49260, LOC_Os05g49630, LOC_Os05g50180, LOC_Os05g50230, LOC_Os05g50510, LOC_Os05g50730, LOC_Os05g51070, LOC_Os05g51690, LOC_Os06g01480, LOC_Os06g01810, LOC_Os06g02810, LOC_Os06g03682, LOC_Os06g04500, LOC_Os06g04620, LOC_Os06g04880, LOC_Os06g05160, LOC_Os06g05980, LOC_Os06g06014, LOC_Os06g07914, LOC_Os06g08014,
LOC_Os06g08680, LOC_Os06g09800, LOC_Os06g10280, LOC_Os06g11290, LOC_Os06g12170, LOC_Os06g13570, LOC_Os06g13720, LOC_Os06g15660, LOC_Os06g15990, LOC_Os06g18900, LOC_Os06g18910, LOC_Os06g19750, LOC_Os06g20740, LOC_Os06g21890, LOC_Os06g23560, LOC_Os06g23570, LOC_Os06g24200, LOC_Os06g26090, LOC_Os06g28570, LOC_Os06g29070, LOC_Os06g29160, LOC_Os06g30430, LOC_Os06g30730, LOC_Os06g31110, LOC_Os06g33480,
LOC_Os06g34430, LOC_Os06g34830, LOC_Os06g39000, LOC_Os06g39220, LOC_Os06g39744, LOC_Os06g40410, LOC_Os06g40460, LOC_Os06g41040, LOC_Os06g41050, LOC_Os06g41670, LOC_Os06g41690, LOC_Os06g42720, LOC_Os06g43860, LOC_Os06g43880, LOC_Os06g44020, LOC_Os06g45330, LOC_Os06g45890, LOC_Os06g46650, LOC_Os06g47260, LOC_Os06g50080, LOC_Os06g50100, LOC_Os06g50840, LOC_Os07g01740, LOC_Os07g02290, LOC_Os07g02450,
LOC_Os07g03140, LOC_Os07g04320, LOC_Os07g04600, LOC_Os07g05350, LOC_Os07g05900, LOC_Os07g06850, LOC_Os07g07380, LOC_Os07g08470, LOC_Os07g08860, LOC_Os07g09610, LOC_Os07g09970, LOC_Os07g10240, LOC_Os07g10256, LOC_Os07g12600, LOC_Os07g12800, LOC_Os07g13040, LOC_Os07g17250, LOC_Os07g18780, LOC_Os07g22760, LOC_Os07g25484, LOC_Os07g25970, LOC_Os07g26110, LOC_Os07g27150, LOC_Os07g27660, LOC_Os07g27670,
LOC_Os07g28930, LOC_Os07g30100, LOC_Os07g30610, LOC_Os07g31720, LOC_Os07g32290, LOC_Os07g32570, LOC_Os07g34350, LOC_Os07g35100, LOC_Os07g38270, LOC_Os07g38540, LOC_Os07g38580, LOC_Os07g38590, LOC_Os07g38740, LOC_Os07g41350, LOC_Os07g41710, LOC_Os07g42250, LOC_Os07g42750, LOC_Os07g43890, LOC_Os07g44299, LOC_Os07g44310, LOC_Os07g44820, LOC_Os07g44980, LOC_Os07g45150, LOC_Os07g45280, LOC_Os07g45530,
LOC_Os07g46430, LOC_Os07g47090, LOC_Os07g47260, LOC_Os07g47350, LOC_Os07g47450, LOC_Os07g47670, LOC_Os07g47710, LOC_Os07g47860, LOC_Os07g47960, LOC_Os07g49330, LOC_Os08g01170, LOC_Os08g02350, LOC_Os08g02860, LOC_Os08g03050, LOC_Os08g03820, LOC_Os08g04660, LOC_Os08g04690, LOC_Os08g04830, LOC_Os08g06290, LOC_Os08g06490, LOC_Os08g07670, LOC_Os08g07940, LOC_Os08g08900, LOC_Os08g09120, LOC_Os08g09420,
LOC_Os08g09830, LOC_Os08g10244, LOC_Os08g10250, LOC_Os08g10310, LOC_Os08g12520, LOC_Os08g12670, LOC_Os08g12680, LOC_Os08g17620, LOC_Os08g19670, LOC_Os08g19780, LOC_Os08g22630, LOC_Os08g26100, LOC_Os08g26860, LOC_Os08g27700, LOC_Os08g28270, LOC_Os08g28980, LOC_Os08g29140, LOC_Os08g29310, LOC_Os08g29560, LOC_Os08g30110, LOC_Os08g32000, LOC_Os08g32660, LOC_Os08g32780, LOC_Os08g33010, LOC_Os08g37940,
LOC_Os08g38800, LOC_Os08g40200, LOC_Os08g40480, LOC_Os08g40520, LOC_Os08g41054, LOC_Os08g41080, LOC_Os08g41340, LOC_Os08g41360, LOC_Os08g41530, LOC_Os08g42360, LOC_Os08g43170, LOC_Os08g43300, LOC_Os08g44640, LOC_Os09g02180, LOC_Os09g04150, LOC_Os09g05100, LOC_Os09g06210, LOC_Os09g07460, LOC_Os09g07830, LOC_Os09g10740, LOC_Os09g12300, LOC_Os09g14880, LOC_Os09g14950, LOC_Os09g17130, LOC_Os09g18070,
LOC_Os09g19734, LOC_Os09g20610, LOC_Os09g20710, LOC_Os09g20930, LOC_Os09g21240, LOC_Os09g21260, LOC_Os09g22100, LOC_Os09g23540, LOC_Os09g23550, LOC_Os09g24540, LOC_Os09g26330, LOC_Os09g26380, LOC_Os09g27010, LOC_Os09g27030, LOC_Os09g27140, LOC_Os09g28050, LOC_Os09g28830, LOC_Os09g29200, LOC_Os09g31270, LOC_Os09g32200, LOC_Os09g33680, LOC_Os09g34040, LOC_Os09g34050, LOC_Os09g34880, LOC_Os09g35730,
LOC_Os09g36060, LOC_Os09g36480, LOC_Os09g37120, LOC_Os09g37230, LOC_Os09g37690, LOC_Os09g37990, LOC_Os09g38720, LOC_Os10g01070, LOC_Os10g01180, LOC_Os10g03240, LOC_Os10g03550, LOC_Os10g03840, LOC_Os10g03910, LOC_Os10g04380, LOC_Os10g05490, LOC_Os10g06910, LOC_Os10g07548, LOC_Os10g07624, LOC_Os10g07626, LOC_Os10g13580, LOC_Os10g13670, LOC_Os10g17660, LOC_Os10g19040, LOC_Os10g19914, LOC_Os10g22170,
LOC_Os10g22600, LOC_Os10g23090, LOC_Os10g23320, LOC_Os10g23910, LOC_Os10g24094, LOC_Os10g25060, LOC_Os10g25630, LOC_Os10g26100, LOC_Os10g26730, LOC_Os10g26780, LOC_Os10g28020, LOC_Os10g28630, LOC_Os10g29159, LOC_Os10g29250, LOC_Os10g30410, LOC_Os10g32690, LOC_Os10g32760, LOC_Os10g33310, LOC_Os10g33650, LOC_Os10g33680, LOC_Os10g36580, LOC_Os10g36610, LOC_Os10g38590, LOC_Os10g40020, LOC_Os10g40120,
LOC_Os10g41160, LOC_Os10g42520, LOC_Os10g42610, LOC_Os11g01530, LOC_Os11g02550, LOC_Os11g03110, LOC_Os11g03484, LOC_Os11g03910, LOC_Os11g06090, LOC_Os11g06590, LOC_Os11g07200, LOC_Os11g07720, LOC_Os11g10400, LOC_Os11g10750, LOC_Os11g10890, LOC_Os11g11130, LOC_Os11g11990, LOC_Os11g12340, LOC_Os11g14470, LOC_Os11g14690, LOC_Os11g15210, LOC_Os11g15450, LOC_Os11g19300, LOC_Os11g19720, LOC_Os11g19840,
LOC_Os11g20650, LOC_Os11g22404, LOC_Os11g24470, LOC_Os11g24670, LOC_Os11g25230, LOC_Os11g26140, LOC_Os11g27640, LOC_Os11g27690, LOC_Os11g28500, LOC_Os11g28520, LOC_Os11g29150, LOC_Os11g30300, LOC_Os11g30410, LOC_Os11g33240, LOC_Os11g33360, LOC_Os11g34180, LOC_Os11g34610, LOC_Os11g34860, LOC_Os11g37900, LOC_Os11g38100, LOC_Os11g38150, LOC_Os11g39060, LOC_Os11g41100, LOC_Os11g45390, LOC_Os11g45820,
LOC_Os11g45850, LOC_Os11g47330, LOC_Os11g47445, LOC_Os11g47490, LOC_Os12g01240, LOC_Os12g01355, LOC_Os12g01370, LOC_Os12g01530, LOC_Os12g03100, LOC_Os12g03240, LOC_Os12g03410, LOC_Os12g03780, LOC_Os12g06140, LOC_Os12g07000, LOC_Os12g07760, LOC_Os12g08340, LOC_Os12g08790, LOC_Os12g09590, LOC_Os12g10270, LOC_Os12g11410, LOC_Os12g14630, LOC_Os12g14699, LOC_Os12g18240, LOC_Os12g19030, LOC_Os12g20200,
LOC_Os12g21950, LOC_Os12g24290, LOC_Os12g24390, LOC_Os12g25630, LOC_Os12g25920, LOC_Os12g26960, LOC_Os12g27040, LOC_Os12g27470, LOC_Os12g27850, LOC_Os12g29280, LOC_Os12g30824, LOC_Os12g31230, LOC_Os12g31350, LOC_Os12g32310, LOC_Os12g32580, LOC_Os12g32986, LOC_Os12g34220, LOC_Os12g36350, LOC_Os12g37900, LOC_Os12g38150, LOC_Os12g38300, LOC_Os12g38940, LOC_Os12g38960, LOC_Os12g39290, LOC_Os12g39400,
LOC_Os12g39520, LOC_Os12g39650, LOC_Os12g39950, LOC_Os12g40630, LOC_Os12g41290, LOC_Os12g42250, LOC_Os12g42960, LOC_Os12g42980, LOC_Os12g43130, LOC_Os12g43363, LOC_Os12g44180
